# Cobalamin transport and metabolism - Methylomicrobium lacus
KEGG pathway mlau04980
Organism: Methylomicrobium lacus (Prokaryotes > Bacteria > other Gammaproteobacteria > Methylomicrobium)
Derived from the reference map by orthology, which does not show that the pathway is active here.
Only part of this genome's gene assignments is listed here.
Class: Organismal Systems > Digestive system

[Genes]
metH (ACEPPP_18530): 5-methyltetrahydrofolate--homocysteine methyltransferase [K00548; EC 2.1.1.13]
